# Riboflavin metabolism - Nocardioides okcheonensis
KEGG pathway noq00740
Organism: Nocardioides okcheonensis (Prokaryotes > Bacteria > Actinomycetota > Nocardioides)
Derived from the reference map by orthology, which does not show that the pathway is active here.
Class: Metabolism > Metabolism of cofactors and vitamins

Riboflavin biosynthesis, plants and bacteria, GTP => riboflavin/FMN/FAD (module M00125, partly present):
1) GTP => 2,5-Diamino-6-(5-phospho-D-ribosylamino)pyrimidin-4(3H)-one. GTP + 4 H2O <=> Formate + 2,5-Diamino-6-(5-phospho-D-ribosylamino)pyrimidin-4(3H)-one + 2 Orthophosphate (R00425, EC 3.5.4.25). Catalysed by GTP cyclohydrolase II: LN652_21040; 3,4-dihydroxy 2-butanone 4-phosphate synthase / GTP cyclohydrolase II: LN652_03495.
2) 2,5-Diamino-6-(5-phospho-D-ribosylamino)pyrimidin-4(3H)-one => 5-Amino-6-(5'-phosphoribosylamino)uracil. 2,5-Diamino-6-(5-phospho-D-ribosylamino)pyrimidin-4(3H)-one + H2O <=> 5-Amino-6-(5'-phosphoribosylamino)uracil + Ammonia (R03459, EC 3.5.4.26). Catalysed by diaminohydroxyphosphoribosylaminopyrimidine deaminase / 5-amino-6-(5-phosphoribosylamino)uracil reductase: ribD (LN652_03510).
3) 5-Amino-6-(5'-phosphoribosylamino)uracil => 5-Amino-6-(5'-phospho-D-ribitylamino)uracil. 5-Amino-6-(5'-phospho-D-ribitylamino)uracil + NADP+ <=> 5-Amino-6-(5'-phosphoribosylamino)uracil + NADPH + H+ (R03458, EC 1.1.1.193). Catalysed by diaminohydroxyphosphoribosylaminopyrimidine deaminase / 5-amino-6-(5-phosphoribosylamino)uracil reductase: ribD.
4) 5-Amino-6-(5'-phospho-D-ribitylamino)uracil => 5-Amino-6-(1-D-ribitylamino)uracil. Reaction R07280. No gene is listed for this step.
5) New starting compound: D-Ribulose 5-phosphate => L-3,4-Dihydroxybutan-2-one 4-phosphate. D-Ribulose 5-phosphate <=> L-3,4-Dihydroxybutan-2-one 4-phosphate + Formate (R07281, EC 4.1.99.12). Catalysed by 3,4-dihydroxy 2-butanone 4-phosphate synthase / GTP cyclohydrolase II: LN652_03495.
6) 5-Amino-6-(1-D-ribitylamino)uracil + L-3,4-Dihydroxybutan-2-one 4-phosphate => 6,7-Dimethyl-8-(D-ribityl)lumazine. 5-Amino-6-(1-D-ribitylamino)uracil + L-3,4-Dihydroxybutan-2-one 4-phosphate <=> 6,7-Dimethyl-8-(D-ribityl)lumazine + 2 H2O + Orthophosphate (R04457, EC 2.5.1.78). Catalysed by 6,7-dimethyl-8-ribityllumazine synthase: ribH (LN652_03490).
7) 6,7-Dimethyl-8-(D-ribityl)lumazine => Riboflavin. 2 6,7-Dimethyl-8-(D-ribityl)lumazine <=> Riboflavin + 5-Amino-6-(1-D-ribitylamino)uracil (R00066, EC 2.5.1.9). Catalysed by riboflavin synthase: LN652_03505.
8) Riboflavin => FMN. ATP + Riboflavin <=> ADP + FMN (R00549, EC 2.7.1.26). Catalysed by riboflavin kinase / FMN adenylyltransferase: LN652_05525.
9) FMN => FAD. ATP + FMN <=> Diphosphate + FAD (R00161, EC 2.7.7.2). Catalysed by riboflavin kinase / FMN adenylyltransferase: LN652_05525.

Further reactions:
- FMN => Reduced FMN. Reduced FMN + NADP+ <=> FMN + NADPH + H+ (R05706, EC 1.5.1.38). Catalysed by FMN reductase: LN652_09180, LN652_12480.
